3-deoxy-D-manno-octulosonate biosynthesis in Thioclava atlantica

Class: Carbohydrate biosynthesis. Proteins placed by automatic annotation (unreviewed entries).

Sub-pathway: 3-deoxy-D-manno-octulosonate from D-ribulose 5-phosphate
Step 2 of 3: 3-deoxy-8-phosphooctulonate synthase (EC 2.5.1.55). Genes: kdsA (DW2_12070, A0A085TV40)
  D-arabinose 5-phosphate + phosphoenolpyruvate + H2O = 3-deoxy-alpha-D-manno-2-octulosonate-8-phosphate + phosphate [RHEA:14053]
